MapMan bin: Solute transport > primary active transport > V-type ATPase complex > membrane V0 subcomplex > subunit e
Species: Olea europaea
Database: MapMan bin assignment (PLAZA 5.0)
Identifier: 24.1.1.1.4
Parent bin: Solute transport > primary active transport > V-type ATPase complex > membrane V0 subcomplex

Genes assigned to this bin (2):
- Oeu007990.1
- Oeu019637.1
